L-lysine biosynthesis via AAA pathway in Natrinema hispanicum

Class: Amino-acid biosynthesis. Proteins placed by automatic annotation (unreviewed entries).

Sub-pathway: L-lysine from L-alpha-aminoadipate (Thermus route)
Step 2 of 5: [amino-group carrier protein]-L-2-aminoadipate 6-kinase (EC 2.7.2.17); [amino-group carrier protein]-L-glutamate 6-kinase (EC 2.7.2.19). Genes: lysZ (SAMN04488694_11157, A0A1I0GPD0)
  [amino-group carrier protein]-C-terminal-N-(1,4-dicarboxybutan-1-yl)-L-glutamine + ATP = [amino-group carrier protein]-C-terminal-N-(1-carboxy-5-phosphooxy-5-oxopentan-1-yl)-L-glutamine + ADP [RHEA:41944]
  [amino-group carrier protein]-C-terminal-gamma-(L-glutamyl)-L-glutamate + ATP = [amino-group carrier protein]-C-terminal-gamma-(5-phospho-L-glutamyl)-L-glutamate + ADP [RHEA:52632]
Step 3 of 5: [amino-group carrier protein]-6-phospho-L-2-aminoadipate reductase (EC 1.2.1.103); [amino-group carrier protein]-5-phospho-L-glutamate reductase (EC 1.2.1.106). Genes: lysY (SAMN04488694_11158, A0A1G6R3L1)
  [amino-group carrier protein]-C-terminal-N-(1-carboxy-5-oxopentan-1-yl)-L-glutamine + phosphate + NADP(+) = [amino-group carrier protein]-C-terminal-N-(1-carboxy-5-phosphooxy-5-oxopentan-1-yl)-L-glutamine + NADPH + H(+) [RHEA:41948]
  [amino-group carrier protein]-C-terminal-gamma-(L-glutamyl-5-semialdehyde)-L-glutamate + phosphate + NADP(+) = [amino-group carrier protein]-C-terminal-gamma-(5-phospho-L-glutamyl)-L-glutamate + NADPH + H(+) [RHEA:52668]
Step 4 of 5: [amino group carrier protein]-gamma-(L-lysyl)-L-glutamate aminotransferase (EC 2.6.1.118); [amino-group carrier protein]-gamma-(L-ornithyl)-L-glutamate aminotransferase (EC 2.6.1.124). Genes: lysJ (SAMN04488694_11156, A0A1G6R1Y4)
  [amino-group carrier protein]-C-terminal-gamma-(L-lysyl)-L-glutamate + 2-oxoglutarate = [amino-group carrier protein]-C-terminal-N-(1-carboxy-5-oxopentan-1-yl)-L-glutamine + L-glutamate [RHEA:41952]
  [amino-group carrier protein]-C-terminal-gamma-(L-ornithyl)-L-glutamate + 2-oxoglutarate = [amino-group carrier protein]-C-terminal-gamma-(L-glutamyl-5-semialdehyde)-L-glutamate + L-glutamate [RHEA:52672]
Step 5 of 5: [amino group carrier protein]-lysine hydrolase (EC 3.5.1.130); [amino group carrier protein]-ornithine hydrolase (EC 3.5.1.132). Genes: lysK (SAMN04488694_11155, A0A1I0GP55)
  [amino-group carrier protein]-C-terminal-gamma-(L-lysyl)-L-glutamate + H2O = [amino-group carrier protein]-C-terminal-L-glutamate + L-lysine [RHEA:48684]
  [amino-group carrier protein]-C-terminal-gamma-(L-ornithyl)-L-glutamate + H2O = [amino-group carrier protein]-C-terminal-L-glutamate + L-ornithine [RHEA:52676]
